Organism: Brachypodium distachyon
Source: PlantRegMap
Method: promoter motif matches that lie in conserved elements or pass the FunTFBS conservation filter

Targets with a functional binding site (FunTFBS) (39):
Bradi2g07264, Bradi5g17010, Bradi1g02750, Bradi2g62078, Bradi1g02755, Bradi1g30730, Bradi1g64870, Bradi1g14005, Bradi5g23690, Bradi2g60464, Bradi2g60780, Bradi1g61525, Bradi4g34290, Bradi2g37996, Bradi1g69680, Bradi1g34910, Bradi1g43970, Bradi4g40980, Bradi1g43040, Bradi3g07980, Bradi2g16750, Bradi2g41078, Bradi4g18980, Bradi1g00666, Bradi4g26373,
Bradi4g33100, Bradi3g22870, Bradi4g23625, Bradi2g40420, Bradi2g09211, Bradi3g52120, Bradi3g41205, Bradi1g46602, Bradi1g61520, Bradi1g46060, Bradi4g07790, Bradi5g03632, Bradi1g76110, Bradi1g56510

Targets with a motif in a conserved element (100):
Bradi1g03420, Bradi1g04950, Bradi1g06645, Bradi1g11050, Bradi1g12520, Bradi1g12990, Bradi1g17680, Bradi1g18960, Bradi1g20730, Bradi1g21040, Bradi1g21200, Bradi1g22650, Bradi1g23756, Bradi1g24880, Bradi1g26470, Bradi1g35960, Bradi1g36900, Bradi1g39191, Bradi1g44790, Bradi1g46570, Bradi1g47320, Bradi1g59880, Bradi1g63685, Bradi1g64340, Bradi1g64590,
Bradi1g64800, Bradi1g65081, Bradi1g71910, Bradi1g72337, Bradi1g74541, Bradi1g75162, Bradi1g78706, Bradi2g00220, Bradi2g00226, Bradi2g04800, Bradi2g05260, Bradi2g05660, Bradi2g06670, Bradi2g07550, Bradi2g07900, Bradi2g11870, Bradi2g14801, Bradi2g18160, Bradi2g19450, Bradi2g20440, Bradi2g22045, Bradi2g25097, Bradi2g26200, Bradi2g27170, Bradi2g33500,
Bradi2g41945, Bradi2g44830, Bradi2g44957, Bradi2g45050, Bradi2g46850, Bradi2g47474, Bradi2g47830, Bradi2g47887, Bradi2g48890, Bradi2g49380, Bradi2g49580, Bradi2g50270, Bradi2g53861, Bradi2g54390, Bradi2g55280, Bradi2g55540, Bradi2g60546, Bradi3g09820, Bradi3g10887, Bradi3g16250, Bradi3g19010, Bradi3g19650, Bradi3g26820, Bradi3g27252, Bradi3g27292,
Bradi3g29840, Bradi3g31397, Bradi3g34680, Bradi3g36660, Bradi3g38807, Bradi3g39170, Bradi3g40460, Bradi3g40521, Bradi3g53000, Bradi3g53030, Bradi3g60110, Bradi4g02287, Bradi4g03713, Bradi4g03742, Bradi4g08200, Bradi4g30637, Bradi4g34933, Bradi4g36036, Bradi4g39300, Bradi5g00965, Bradi5g09557, Bradi5g10432, Bradi5g13455, Bradi5g17057, Bradi5g24520

Regulon: Bradi2g58130 targets
